Path2Models BMID000000140893: Carbon fixation in photosynthetic organisms
Organism: Plasmodium chabaudi chabaudi
13 reactions and 11 genes.
The model assigns no subsystems; reactions are grouped by the KEGG pathway of their KEGG reaction, so a group may be only a fragment of its pathway. Arrows are two-way because the pipeline did not curate directions.

reaction | equation | compartment | EC | gene rule | PMID
MNXR2184_i: D-fructose-1,6-bisphosphate D-glyceraldehyde-3-phosphate-lyase (glycerone-phosphate-forming) | D-fructofuranose 1,6-bisphosphate(4-) <=> D-glyceraldehyde 3-phosphate + glycerone phosphate | intracellular | 4.1.2.13 | PC001392_02_0 | -
MNXR2549_i: D-glyceraldehyde-3-phosphate:NAD+ oxidoreductase (phosphorylating) | H(+) + NADH(2-) + 3-phosphonato-D-glyceroyl phosphate(4-) <=> D-glyceraldehyde 3-phosphate + NAD(+) + phosphate | intracellular | 1.2.1.12, 1.2.1.13, 1.2.1.59 | PC000143_05_0 | -
MNXR5115_i: D-glyceraldehyde-3-phosphate aldose-ketose-isomerase | glycerone phosphate <=> D-glyceraldehyde 3-phosphate | intracellular | 5.3.1.1 | PC000375_03_0 or PC000905_02_0 | -
MNXR56324_i: Sedoheptulose-7-phosphate:D-glyceraldehyde-3-phosphate glycolaldehyde transferase | sedoheptulose 7-phosphate(2-) + D-glyceraldehyde 3-phosphate <=> D-xylulose 5-phosphate(2-) + D-ribose 5-phosphate | intracellular | 2.2.1.1 | PC000215_04_0 | -
MNXR55894_i: D-ribose-5-phosphate aldose-ketose-isomerase | D-ribulose 5-phosphate(2-) <=> D-ribose 5-phosphate | intracellular | 5.3.1.20, 5.3.1.6 | PC000527_02_0 | -
MNXR4653_i: D-Ribulose-5-phosphate 3-epimerase | D-xylulose 5-phosphate(2-) <=> D-ribulose 5-phosphate(2-) | intracellular | 5.1.3.1 | PC300974_00_0 | -
MNXR35646_i: D-Fructose 6-phosphate:D-glyceraldehyde-3-phosphate glycolaldehyde transferase | D-xylulose 5-phosphate(2-) + D-erythrose 4-phosphate(2-) <=> D-glyceraldehyde 3-phosphate + beta-D-fructofuranose 6-phosphate(2-) | intracellular | 2.2.1.1 | PC000215_04_0 | -
MNXR2550_i: D-glyceraldehyde-3-phosphate:NADP+ oxidoreductase (phosphorylating) | H(+) + 3-phosphonato-D-glyceroyl phosphate(4-) + NADPH <=> NADP(+) + D-glyceraldehyde 3-phosphate + phosphate | intracellular | 1.2.1.13, 1.2.1.59 | PC000143_05_0 | -
MNXR39683_i: D-Fructose-1,6-bisphosphate 1-phosphohydrolase | H2O + D-fructofuranose 1,6-bisphosphate(4-) <=> beta-D-fructofuranose 6-phosphate(2-) + phosphate | intracellular | 3.1.3.11 | PC000906_02_0 | -
MNXR2186_i: Sedoheptulose 1,7-bisphosphate D-glyceraldehyde-3-phosphate-lyase | D-erythrose 4-phosphate(2-) + glycerone phosphate <=> sedoheptulose 1,7-bisphosphate(4-) | intracellular | 4.1.2.-, 4.1.2.13 | PC001392_02_0 | -
MNXR4189_i: ATP:3-phospho-D-glycerate 1-phosphotransferase | 3-phosphonato-D-glyceroyl phosphate(4-) + ADP <=> 3-phospho-D-glycerate + ATP | intracellular | 2.7.2.3 | PC000946_01_0 | -
MNXR4383_i: ATP:oxaloacetate carboxy-lyase (transphosphorylating;phosphoenolpyruvate-forming) | CO(2) + ADP + phosphoenolpyruvate <=> ATP + oxaloacetate | intracellular | 4.1.1.49 | PC001162_02_0 or PC000344_02_0 | -
MNXR4381_i: phosphate:oxaloacetate carboxy-lyase (adding phosphate;phosphoenolpyruvate-forming) | H(+) + oxaloacetate + phosphate <=> CO(2) + H2O + phosphoenolpyruvate | intracellular | 4.1.1.31 | PC000344_02_0 or PC001162_02_0 | -

Genes: PC001392_02_0, PC000143_05_0, PC000375_03_0, PC000905_02_0, PC000946_01_0, PC001162_02_0, PC000344_02_0, PC000215_04_0, PC000527_02_0, PC300974_00_0, PC000906_02_0